EMBL GEMs Litoreibacter arenae DSM 19593: Reactions with no subsystem
Organism: Litoreibacter arenae DSM 19593
20 reactions and 12 genes.

1. Alcohol dehydrogenase (propanol) (ALCD3), EC 1.1.1.202
   NAD+ + 1-Propanol <=> H+ + NADH + Propanal  (cytosol)
   Genes: WP_021100993.1

2. Arsenate reductase (thioredoxin) (ASR2), EC 1.20.4.4
   Arsenate + Reduced thioredoxin => Arsenite + H2O + Oxidized thioredoxin  (cytosol)
   Genes: WP_021101649.1

3. 4 carboxymuconolactone decarboxylase (CMLDC), EC 4.1.1.44
   4-Carboxymuconolactone => CO2 + H+ + 5-Oxo-4,5-dihydrofuran-2-acetate  (cytosol)
   Genes: WP_021101125.1

4. 3 hydroxyacyl CoA dehydratase  3 hydroxydodecanoyl CoA (ECOAH5_2)
   (S)-3-Hydroxydodecanoyl-CoA <=> H2O + Trans Dodec 2 enoyl CoA  (cytosol)
   Genes: WP_021100507.1

5. Glutaredoxin reductase (GRXR), EC 1.8.4.2
   Glutaredoxin (oxidized) + 2 Reduced glutathione => Glutaredoxin (reduced) + Oxidized glutathione  (cytosol)
   Genes: WP_021102724.1

6. SCYSSL (SCYSSL_1)
   2 Reduced glutathione + S-Sulfo-L-cysteine <=> L-Cysteine + Oxidized glutathione + H+ + Sulfite  (cytosol)

7. Biomass reaction (Growth)
   0.000215957 10-Formyltetrahydrofolate + 0.497466 L-Alanine + 0.000215957 S-Adenosyl-L-methionine + 0.286451 L-Arginine + 0.233442 L-Asparagine + 0.233442 L-Aspartate + 52.4155 ATP + 0.00504062 Calcium + 0.00504062 Chloride + 0.000557809 CoA + 9.68419e-05 Co2+ + 0.129292 CTP + 0.000686609 Cu2+ + 0.0886878 L-Cysteine + 0.0253397 DATP + 0.0261638 DCTP + 0.0261638 DGTP + 0.0253397 DTTP + 0.000215957 FAD + 0.00650293 Fe2+ + 0.00756142 Fe3+ + 0.254849 L-Glutamine + 0.254849 L-Glutamate + 0.59329 Glycine + 0.208303 GTP + 47.0666 H2O + 0.0917461 L-Histidine + 0.281354 L-Isoleucine + 0.189029 Potassium + 0.436303 L-Leucine + 0.332324 L-Lysine + 0.148832 L-Methionine + 0.00840103 Magnesium + 0.000215957 5,10-Methylenetetrahydrofolate + 0.000669178 Mn2+ + 9.68419e-05 Menaquinol 8 + 0.00177318 NAD+ + 0.000432883 NADP+ + 0.179414 L-Phenylalanine + 0.214074 L-Proline + 0.000215957 Pyridoxal 5'-phosphate + 0.000215957 Riboflavin + 0.208977 L-Serine + 0.004201 Sulfate + 0.000215957 5,6,7,8-Tetrahydrofolate + 0.000215957 Thiamine diphosphate + 0.245675 L-Threonine + 0.0550478 L-Tryptophan + 0.133541 L-Tyrosine + 0.0968419 Undecaprenyl-diphospho-N-acetylmuramoyl-(N-acetylglucosamine)-L-ala-D-glu-meso-2,6-diaminopimeloyl-D-ala-D-ala + 0.139553 UTP + 0.409798 L-Valine + 0.000330231 Zinc => 52.2462 ADP + 52.2462 H+ + 52.242 Phosphate + 0.749462 Diphosphate  (cytosol)

8. 3 hydroxyacyl CoA dehydrogenase  acetoacetyl CoA (HACD1_2)
   Acetoacetyl-CoA + H+ + NADH <=> NAD+ + S 3 Hydroxybutyryl CoA  (cytosol)
   Genes: WP_021101998.1

9. 3 hydroxyacyl CoA dehydratase  3 hydroxybutanoyl CoA (ECOAH1_2)
   S 3 Hydroxybutyryl CoA <=> Crotonoyl-CoA + H2O  (cytosol)
   Genes: WP_021100507.1

10. 3-ketoacyl-CoA thiolase (KAT2), EC 2.3.1.9
   3-Oxohexanoyl-CoA + CoA => Acetyl-CoA + Butanoyl-CoA  (cytosol)
   Genes: WP_021102659.1 or WP_021102896.1

11. Hydroxymethylglutaryl CoA synthase (ir) (HMGCOASi), EC 2.3.3.10
   Acetoacetyl-CoA + Acetyl-CoA + H2O => CoA + H+ + Hydroxymethylglutaryl CoA  (cytosol)

12. 3-ketoacyl-CoA thiolase (KAT3), EC 2.3.1.9
   3-Oxooctanoyl-CoA + CoA => Acetyl-CoA + Hexanoyl-CoA (n-C6:0CoA)  (cytosol)
   Genes: WP_021102659.1

13. 3-ketoacyl-CoA thiolase (KAT4), EC 2.3.1.9
   3-Oxodecanoyl-CoA + CoA => Acetyl-CoA + Octanoyl-CoA (n-C8:0CoA)  (cytosol)
   Genes: WP_021102659.1

14. 3-ketoacyl-CoA thiolase (KAT5), EC 2.3.1.9
   3-Oxododecanoyl-CoA + CoA => Acetyl-CoA + Decanoyl-CoA (n-C10:0CoA)  (cytosol)
   Genes: WP_021102659.1

15. 3-ketoacyl-CoA thiolase (KAT6), EC 2.3.1.9
   3-Oxotetradecanoyl-CoA + CoA => Acetyl-CoA + Dodecanoyl-CoA (n-C12:0CoA)  (cytosol)
   Genes: WP_021102659.1

16. 3-ketoacyl-CoA thiolase (KAT7), EC 2.3.1.9
   3-Oxohexadecanoyl-CoA + CoA => Acetyl-CoA + Tetradecanoyl-CoA (n-C14:0CoA)  (cytosol)
   Genes: WP_021102659.1

17. OP4ENH3, EC 4.2.1.80
   H2O + 2-Oxopent-4-enoate => 4-Hydroxy-2-oxopentanoate  (cytosol)

18. Phosphoglycerate kinase (PGK_1)
   3-Phospho-D-glyceroyl phosphate + ADP <=> 3-Phospho-D-glycerate + ATP  (cytosol)
   Genes: WP_021100104.1

19. Phosphoglycerate mutase (PGM_1), EC 5.4.2.12
   3-Phospho-D-glycerate <=> D-Glycerate 2-phosphate  (cytosol)
   Genes: WP_021100216.1 or WP_021102600.1

20. Succinyldiaminopimelate transaminase (SDPTAi), EC 2.6.1.17
   L-Glutamate + N-Succinyl-2-L-amino-6-oxoheptanedioate => 2-Oxoglutarate + N-Succinyl-LL-2,6-diaminoheptanedioate  (cytosol)
   Genes: WP_021099651.1